One subsystem of Hypericibacter-adhaerens (paromita98/RECONSTRUCTION-OF-GENOME-SCALE-METABOLIC-MODEL), a genome-scale metabolic model of Hypericibacter adhaerens: 19 reactions and 4 genes.

reaction | equation | compartment | EC | gene rule | PMID
ATP:2'-deoxy-5-hydroxymethylcytidine-5'-diphosphate phosphotransferase | ATP + 2'-Deoxy-5-hydroxymethylcytidine-5'-diphosphate <=> ADP + 2'-Deoxy-5-hydroxymethylcytidine-5'-triphosphate | cytosol | 2.7.4.6 | NZ_CP042582_1_3481555_3481136 | -
ATP:UDP phosphotransferase | ATP + UDP <=> ADP + UTP | cytosol | 2.7.4.6 | NZ_CP042582_1_3481555_3481136 | -
ATP:GDP phosphotransferase | ATP + GDP <=> ADP + GTP | cytosol | 2.7.4.6 | NZ_CP042582_1_3481555_3481136 | -
ATP:nucleoside-diphosphate phosphotransferase | ATP + NDP <=> ADP + NTP | cytosol | 2.7.4.6 | NZ_CP042582_1_3481555_3481136 | -
ATP:CDP phosphotransferase | ATP + CDP <=> ADP + CTP | cytosol | 2.7.4.6 | NZ_CP042582_1_3481555_3481136 | -
ATP:IDP phosphotransferase | ATP + IDP <=> ADP + ITP | cytosol | 2.7.4.6 | NZ_CP042582_1_3481555_3481136 | -
IMP:NAD+ oxidoreductase | H2O + NAD + IMP <=> H+ + NADH + XMP | cytosol | 1.1.1.205, 1.2.1.14 | NZ_CP042582_1_3702865_3701423 | -
Xanthosine-5'-phosphate:ammonia ligase (AMP-forming) | NH3 + ATP + XMP => PPi + 3 H+ + AMP + GMP | cytosol | 6.3.5.2, 6.3.4.1 | NZ_CP042582_1_3694043_3692505 | -
ATP:GMP phosphotransferase | H+ + ATP + GMP <=> ADP + GDP | cytosol | 2.7.4.8 | NZ_CP042582_1_3494308_3493694 | -
Xanthosine-5'-phosphate:L-glutamine amido-ligase (AMP-forming) | H2O + ATP + L-Glutamine + XMP => PPi + 3 H+ + L-Glutamate + AMP + GMP | cytosol | 6.3.5.2, 6.3.4.1 | NZ_CP042582_1_3694043_3692505 | -
ATP:dADP phosphotransferase | ATP + dADP <=> ADP + dATP | cytosol | 2.7.4.6 | NZ_CP042582_1_3481555_3481136 | -
ATP:(d)GMP phosphotransferase | H+ + ATP + dGMP <=> ADP + dGDP | cytosol | 2.7.4.8 | NZ_CP042582_1_3494308_3493694 | -
ATP:dGDP phosphotransferase | ATP + dGDP <=> ADP + dGTP | cytosol | 2.7.4.6 | NZ_CP042582_1_3481555_3481136 | -
ATP:dTDP phosphotransferase | ATP + dTDP <=> ADP + TTP | cytosol | 2.7.4.6 | NZ_CP042582_1_3481555_3481136 | -
ATP:dCDP phosphotransferase | ATP + dCDP <=> ADP + dCTP | cytosol | 2.7.4.6 | NZ_CP042582_1_3481555_3481136 | -
ATP:dUDP phosphotransferase | ATP + dUDP <=> ADP + dUTP | cytosol | 2.7.4.6 | NZ_CP042582_1_3481555_3481136 | -
ATP:dIDP phosphotransferase | ATP + dIDP <=> ADP + dITP | cytosol | 2.7.4.6 | NZ_CP042582_1_3481555_3481136 | -
6-thioinosine 5'-monophosphate:NAD+ oxidoreductase | H2O + NAD + 6-Thioinosine 5'-monophosphate <=> H+ + NADH + 6-Thioxanthine 5'-monophosphate | cytosol | 1.1.1.205, 1.2.1.14 | NZ_CP042582_1_3702865_3701423 | -
6-thioxanthine 5'-monophosphate:L-glutamine amido-ligase (AMP-forming) | H2O + ATP + L-Glutamine + 6-Thioxanthine 5'-monophosphate => PPi + 3 H+ + L-Glutamate + AMP + 6-Thioguanosine monophosphate | cytosol | 6.3.5.2, 6.3.4.1 | NZ_CP042582_1_3694043_3692505 | -

Subsystem: guanosine ribonucleotides de novo biosynthesis